L-alanine degradation via dehydrogenase pathway in Sinanaerobacter chloroacetimidivorans

Class: Amino-acid degradation. Proteins placed by automatic annotation (unreviewed entries).

Sub-pathway: NH(3) and pyruvate from L-alanine
Step 1 of 1: alanine dehydrogenase (EC 1.4.1.1). Genes: ald (KCX82_08955, A0A8J8B368)
  L-alanine + NAD(+) + H2O = pyruvate + NH4(+) + NADH + H(+) [RHEA:18405]
